Photosystem I in Richelia sinica FACHB-800 FACHB 800

Genome GCF_019056575.1 (Cyanobacteriota); 15 of 17 orthologous groups present.

- PsaA, Photosystem I reaction center subunit A1, PsaA (COG5701): B6N60_RS12230 (WP_190606083.1, 752 aa)
- PsaB, Photosystem I reaction center subunit A2, PsaB (COG5702): B6N60_RS12225 (WP_190606085.1, 741 aa), B6N60_RS19160 (WP_190607093.1, 742 aa)
- PsaC, Photosystem I reaction center iron-sulfur center subunit VII, PsaC (COG5703): B6N60_RS09870 (WP_190606693.1, 109 aa), B6N60_RS17990 (WP_012411495.1, 81 aa)
- PsaD, Photosystem I reaction center subunit II, PsaD (COG5704): B6N60_RS18815 (WP_190604033.1, 139 aa)
- PsaE, Photosystem I reaction center subunit IV, PsaE (COG5705): B6N60_RS12155 (WP_190606110.1, 71 aa)
- PsaF, Photosystem I reaction center subunit III, PsaF (COG5706): B6N60_RS10975 (WP_190604683.1, 164 aa)
- PsaK, Photosystem I reaction center subunit X, PsaK (COG5709): B6N60_RS03665 (WP_190603142.1, 86 aa), B6N60_RS13975 (WP_190601277.1, 94 aa), B6N60_RS13980 (WP_190601278.1, 83 aa)
- PsaL, Photosystem I reaction center subunit XI, PsaL (COG5710): B6N60_RS10965 (WP_190604685.1, 173 aa)
- PsaM, Photosystem I reaction center subunit XII, PsaM (COG5711): B6N60_RS02470 (WP_190601049.1, 31 aa)
- Ycf4, Photosystem I assembly protein Ycf4 (COG5712): B6N60_RS04935 (WP_190602908.1, 189 aa)
- Ycf3, Photosystem I assembly protein Ycf3, contains TPR repeats (COG5713): B6N60_RS04170 (WP_190602964.1, 702 aa), B6N60_RS04235 (WP_190604251.1, 479 aa), B6N60_RS08730 (WP_190603602.1, 173 aa)
- Ycf37, Photosystem I assembly protein Ycf37, contains TPR repeats (COG5714): B6N60_RS02235 (WP_190601003.1, 174 aa), B6N60_RS10435 (WP_190605901.1, 721 aa), B6N60_RS19675 (WP_190608446.1, 729 aa)
- Ycf33, Photosystem I auxiliary component Ycf33, involved in cyclic electron transport (COG5715): B6N60_RS08040 (WP_190606509.1, 68 aa)
- LHCA5, Photosystem I light harvesting complex protein, LHCA5/LHCA6/HLI5/Ycf17 family (COG5743): B6N60_RS02875 (WP_190601125.1, 60 aa), B6N60_RS08750 (WP_190603594.1, 92 aa), B6N60_RS13205 (WP_190607346.1, 387 aa), B6N60_RS20700 (WP_190608464.1, 67 aa), B6N60_RS21660 (WP_190607782.1, 56 aa)
- PsaX, Photosystem I protein PsaX (COG5745): B6N60_RS06220 (WP_190601767.1, 39 aa)
Not found in this genome: PsaI (COG5707), PsaJ (COG5708)
